L-proline degradation into L-glutamate in Candidatus Regiella insecticola LSR1

Class: Amino-acid degradation. Proteins placed by automatic annotation (unreviewed entries).

Sub-pathway: L-glutamate from L-proline
Step 2 of 2: L-glutamate gamma-semialdehyde dehydrogenase (EC 1.2.1.88); proline dehydrogenase (EC 1.5.5.2). Genes: putA (REG_0691, E0WRY0)
  L-glutamate 5-semialdehyde + NAD(+) + H2O = L-glutamate + NADH + 2 H(+) [RHEA:30235]
  L-proline + a quinone = (S)-1-pyrroline-5-carboxylate + a quinol + H(+) [RHEA:23784]
